A KEGG organism pathway
Organism: Thermospira aquatica (Prokaryotes > Bacteria > Spirochaetota > Thermospira)
The steps and any description are KEGG's general ones. This genome's genes are matched to them by orthology.
Only part of this genome's gene assignments is listed here.

Interactions and regulation (reference wiring, genes placed by orthology)
beta-Lactam antibiotics inhibits KDW03_07130 [acrB].
beta-Lactam antibiotics indirectly activates KDW03_06120 [oppD].

Genes
KDW03_06120: ABC transporter ATP-binding protein [K15583]
KDW03_07130: efflux RND transporter permease subunit [K18138]

This pathway is beta-Lactam resistance - Thermospira aquatica.
KEGG pathway taqu01501
Class: Human Diseases > Drug resistance: antimicrobial
